Iron-sulfur cluster biosynthesis in Peptoclostridium litorale DSM 5388

Class: Cofactor biosynthesis. Proteins placed by automatic annotation (unreviewed entries).

Member: cysteine desulfurase (EC 2.8.1.7). Genes: iscS2 (CLIT_23c04480, A0A069RD77)
  (sulfur carrier)-H + L-cysteine = (sulfur carrier)-SH + L-alanine [RHEA:43892]
